Pathway: Quorum sensing - Pseudomonas batumici
KEGG pathway pbam02024
Organism: Pseudomonas batumici (Prokaryotes > Bacteria > other Gammaproteobacteria > Pseudomonas)
Projected from a reference pathway through KEGG orthologs, so not all of it need apply to this organism.
Only part of this genome's gene assignments is listed here.
Class: Cellular Processes > Cellular community - prokaryotes

Genes
NUH87_04250: alkaline phosphatase family protein [K01114; EC 3.1.4.3]
ribA (NUH87_20800): GTP cyclohydrolase II [K01497; EC 3.5.4.25]
NUH87_15855: 3-deoxy-7-phosphoheptulonate synthase [K01626; EC 2.5.1.54]
NUH87_25170: 3-deoxy-7-phosphoheptulonate synthase [K01626; EC 2.5.1.54]
NUH87_26355: 3-deoxy-7-phosphoheptulonate synthase class II [K01626; EC 2.5.1.54]
NUH87_30450: 3-deoxy-7-phosphoheptulonate synthase [K01626; EC 2.5.1.54]
trpE (NUH87_20270): anthranilate synthase component I [K01657; EC 4.1.3.27]
NUH87_20280: aminodeoxychorismate/anthranilate synthase component II [K01658; EC 4.1.3.27]
NUH87_02540: long-chain-fatty-acid---CoA ligase [K01897; EC 6.2.1.3]
fadD2 (NUH87_23695): long-chain-fatty-acid---CoA ligase [K01897; EC 6.2.1.3]
fadD1 (NUH87_23700): long-chain-fatty-acid---CoA ligase [K01897; EC 6.2.1.3]
NUH87_14505: branched-chain amino acid ABC transporter permease [K01997]
NUH87_10980: branched-chain amino acid ABC transporter substrate-binding protein [K01999]
NUH87_10645: ABC transporter ATP-binding protein [K02052]
NUH87_00345: ABC transporter substrate-binding protein [K02055]
NUH87_04755: polyamine ABC transporter substrate-binding protein [K02055]
NUH87_08160: ABC transporter substrate-binding protein [K02055]
secA (NUH87_10390): preprotein translocase subunit SecA [K03070; EC 7.4.2.8]
secB (NUH87_15575): preprotein translocase subunit SecB [K03071]
secE (NUH87_20430): preprotein translocase subunit SecE [K03073]
secG (NUH87_14170): preprotein translocase subunit SecG [K03075]
secY (NUH87_20595): preprotein translocase subunit SecY [K03076]
ffh (NUH87_11970): signal recognition particle subunit SRP54 [K03106; EC 3.6.5.4]
ftsY (NUH87_19005): fused signal recognition particle receptor [K03110]
yajC (NUH87_22615): preprotein translocase subunit YajC [K03210]
yidC (NUH87_17205): YidC/Oxa1 family membrane protein insertase [K03217]
hfq (NUH87_14655): host factor-I protein [K03666]
zur (NUH87_16740): Fur family transcriptional regulator, zinc uptake regulator [K09823]
ribD (NUH87_20760): diaminohydroxyphosphoribosylaminopyrimidine deaminase / 5-amino-6-(5-phosphoribosylamino)uracil reductase [K11752; EC 3.5.4.26, 1.1.1.193]
adeC (NUH87_10870): AdeC/AdeK/OprM family multidrug efflux complex outer membrane factor [K18139]
NUH87_15850: PhzA/PhzB family protein [K20260]
phzG (NUH87_15875): dihydrophenazinedicarboxylate synthase [K20262; EC 1.10.3.16]
NUH87_01640: acyl homoserine lactone synthase [K22955; EC 2.3.1.184]
